Pyrimidine biosynthesis in Candidatus Kuenenia stuttgartiensis

Genome GCF_900232105.1 (Planctomycetota); 9 of 10 orthologous groups present.

- PyrB, Asparta (COG0540; Hte carbamoyltransferase, catalytic subunit): KSMBR1_RS01380 (WP_197705303.1, 308 aa)
- AllB, Dihydroorotase (COG0044; EC 3.5.2.3): KSMBR1_RS20475 (WP_157820806.1, 426 aa)
- PyrD, Dihydroorotate dehydrogenase (COG0167; EC 1.3.5.2): KSMBR1_RS02000 (WP_099323827.1, 306 aa)
- PyrE, Orotate phosphoribosyltransferase (COG0461; EC 2.4.2.10): KSMBR1_RS12255 (WP_164995562.1, 231 aa)
- PyrF, Orotidine-5'-phosphate decarboxylase (COG0284; EC 4.1.1.23): KSMBR1_RS05100 (WP_230405757.1, 322 aa)
- Adk, Adenylate kinase (COG0563; EC 2.7.4.3): KSMBR1_RS14155 (WP_099325908.1, 225 aa)
- PyrH, Uridylate kinase (COG0528; EC 2.7.4.22): KSMBR1_RS03345 (WP_099324061.1, 241 aa)
- Ndk, Nucleoside diphosphate kinase (COG0105; EC 2.7.4.6): KSMBR1_RS07450 (WP_099324754.1, 396 aa), KSMBR1_RS15425 (WP_099326121.1, 156 aa)
- PyrG, CTP synthase (UTP-ammonia lyase) (COG0504; EC 6.3.4.2): KSMBR1_RS08140 (WP_099324867.1, 531 aa)
Not found in this genome: PyrC (COG0418)
